A KEGG organism pathway
Organism: Ponticoccus alexandrii (Prokaryotes > Bacteria > Alphaproteobacteria > Ponticoccus)
Genes are placed on KEGG's reference pathway by orthology. The organism may not use every step.

## Reaction sequence 1 (genes listed for only part of it)
1. Sulfur-carrier protein => Adenylyl-[sulfur-carrier protein]. Reaction R07459. No gene is listed for this step.
2. Adenylyl-[sulfur-carrier protein] => Thiocarboxy-[sulfur-carrier protein]. Reaction R07461. No gene is listed for this step.
3. New starting compound: Glycine => Iminoglycine. Glycine + Oxygen <=> Iminoglycine + Hydrogen peroxide (R07463, EC 1.4.3.19). Catalysed by glycine oxidase: thiO (GQA70_23765).
4. 1-Deoxy-D-xylulose 5-phosphate + Iminoglycine + Thiocarboxy-[sulfur-carrier protein] => 2-[(2R,5Z)-2-Carboxy-4-methylthiazol-5(2H)-ylidene]ethyl phosphate. 1-Deoxy-D-xylulose 5-phosphate + Iminoglycine + Thiocarboxy-[sulfur-carrier protein] <=> 2-[(2R,5Z)-2-Carboxy-4-methylthiazol-5(2H)-ylidene]ethyl phosphate + Sulfur-carrier protein + 2 H2O (R10247, EC 2.8.1.10). Catalysed by thiazole synthase: GQA70_23755.
5. 2-[(2R,5Z)-2-Carboxy-4-methylthiazol-5(2H)-ylidene]ethyl phosphate => 2-(2-Carboxy-4-methylthiazol-5-yl)ethyl phosphate. Reaction R09977. No gene is listed for this step.
6. New starting compound: Aminoimidazole ribotide => 4-Amino-2-methyl-5-(phosphooxymethyl)pyrimidine. Aminoimidazole ribotide + S-Adenosyl-L-methionine <=> 4-Amino-2-methyl-5-(phosphooxymethyl)pyrimidine + 5'-Deoxyadenosine + L-Methionine + Formate + CO (R03472, EC 4.1.99.17). Catalysed by phosphomethylpyrimidine synthase: thiC (GQA70_07815).
7. 4-Amino-2-methyl-5-(phosphooxymethyl)pyrimidine => 4-Amino-5-hydroxymethyl-2-methylpyrimidine diphosphate. ATP + 4-Amino-2-methyl-5-(phosphooxymethyl)pyrimidine <=> ADP + 4-Amino-5-hydroxymethyl-2-methylpyrimidine diphosphate (R04509, EC 2.7.4.7). Catalysed by hydroxymethylpyrimidine/phosphomethylpyrimidine kinase: thiD (GQA70_23770).
8. 4-Amino-5-hydroxymethyl-2-methylpyrimidine diphosphate + 2-(2-Carboxy-4-methylthiazol-5-yl)ethyl phosphate => Thiamin monophosphate. 4-Amino-5-hydroxymethyl-2-methylpyrimidine diphosphate + 2-(2-Carboxy-4-methylthiazol-5-yl)ethyl phosphate <=> Thiamin monophosphate + Diphosphate + CO2 (R10712, EC 2.5.1.3). Catalysed by thiamine-phosphate pyrophosphorylase: GQA70_23750, GQA70_07640.
9. Thiamin monophosphate => Thiamin diphosphate. Reaction R00617. No gene is listed for this step.

## Reaction sequence 2 (genes listed for only part of it)
1. 5-(2-Hydroxyethyl)-4-methylthiazole => 4-Methyl-5-(2-phosphooxyethyl)thiazole. Reaction R04448. No gene is listed for this step.
2. New starting compound: 4-Amino-5-hydroxymethyl-2-methylpyrimidine => 4-Amino-2-methyl-5-(phosphooxymethyl)pyrimidine. ATP + 4-Amino-5-hydroxymethyl-2-methylpyrimidine <=> ADP + 4-Amino-2-methyl-5-(phosphooxymethyl)pyrimidine (R03471, EC 2.7.1.49). Catalysed by hydroxymethylpyrimidine/phosphomethylpyrimidine kinase: thiD.
3. 4-Amino-2-methyl-5-(phosphooxymethyl)pyrimidine => 4-Amino-5-hydroxymethyl-2-methylpyrimidine diphosphate. Reaction R04509 (thiD), as in step 7 of reaction sequence 1.
4. 4-Amino-5-hydroxymethyl-2-methylpyrimidine diphosphate + 4-Methyl-5-(2-phosphooxyethyl)thiazole => Thiamin monophosphate. 4-Amino-5-hydroxymethyl-2-methylpyrimidine diphosphate + 4-Methyl-5-(2-phosphooxyethyl)thiazole <=> Diphosphate + Thiamin monophosphate (R03223, EC 2.5.1.3). Catalysed by thiamine-phosphate pyrophosphorylase: GQA70_23750, GQA70_07640.

## Further reactions
  Thiamin monophosphate => Thiamine. Thiamin monophosphate + H2O <=> Thiamine + Orthophosphate (R02135, EC 3.1.3.100). Catalysed by ribosome biogenesis GTPase / thiamine phosphate phosphatase: rsgA (GQA70_12465).
  Thiamine => Thiamin diphosphate. ATP + Thiamine <=> AMP + Thiamin diphosphate (R00619, EC 2.7.6.2). Catalysed by thiamine pyrophosphokinase: GQA70_12880.
  Thiamin diphosphate => Thiamin monophosphate. Thiamin diphosphate + H2O <=> Thiamin monophosphate + Orthophosphate (R00615, EC 3.6.1.-). Catalysed by ribosome biogenesis GTPase / thiamine phosphate phosphatase: rsgA.
  Thiamin diphosphate => Thiamin triphosphate. Thiamin diphosphate + ADP <=> Thiamin triphosphate + AMP (R11319, EC 2.7.4.3). Catalysed by adenylate kinase: GQA70_16885, GQA70_07110.
  Thiamine => 4-Amino-5-hydroxymethyl-2-methylpyrimidine + 5-(2-Hydroxyethyl)-4-methylthiazole. Thiamine + H2O <=> 4-Amino-5-hydroxymethyl-2-methylpyrimidine + 5-(2-Hydroxyethyl)-4-methylthiazole + H+ (R02133, EC 3.5.99.2). Catalysed by thiaminase (transcriptional activator TenA): GQA70_22295, tenA (GQA70_23735), GQA70_09850.
  4-Amino-5-aminomethyl-2-methylpyrimidine => 4-Amino-5-hydroxymethyl-2-methylpyrimidine. 4-Amino-5-aminomethyl-2-methylpyrimidine + H2O <=> 4-Amino-5-hydroxymethyl-2-methylpyrimidine + Ammonia (R09993, EC 3.5.99.2). Catalysed by thiaminase (transcriptional activator TenA): GQA70_22295, tenA, GQA70_09850.
  D-Glyceraldehyde 3-phosphate + Pyruvate => 1-Deoxy-D-xylulose 5-phosphate. Pyruvate + D-Glyceraldehyde 3-phosphate <=> 1-Deoxy-D-xylulose 5-phosphate + CO2 (R05636, EC 2.2.1.7). Catalysed by 1-deoxy-D-xylulose-5-phosphate synthase: dxs (GQA70_15825).
  [Enzyme]-cysteine + L-Cysteine => [Enzyme]-S-sulfanylcysteine. [Enzyme]-cysteine + L-Cysteine <=> [Enzyme]-S-sulfanylcysteine + L-Alanine (R07460, EC 2.8.1.7). Catalysed by cysteine desulfurase: GQA70_12315.

This pathway is Thiamine metabolism - Ponticoccus alexandrii.
KEGG pathway palx00730
Class: Metabolism > Metabolism of cofactors and vitamins
